Terpenoid backbone biosynthesis in Victivallis vadensis MGYG HGUT 02473
Subsystem of AGORA2 Victivallis vadensis MGYG HGUT 02473, a genome-scale metabolic model of Victivallis vadensis MGYG HGUT 02473, version 2.01. It holds 14 reactions and 6 genes.

reaction | equation | compartment | EC | gene rule | PMID
1-deoxy-D-xylulose 5-phosphate synthase | Glyceraldehyde 3-phosphate + H+ + Pyruvate → CO2 + 1-deoxy-D-xylulose 5-phosphate | cytosol | 4.1.3.37 | Victivallis_vadensis_MGYG_HGUT_02473__.RAST.CDS.491 | -
1-deoxy-D-xylulose reductoisomerase, reversible | 1-deoxy-D-xylulose 5-phosphate + H+ + NADPH ⇌ 2-C-methyl-D-erythritol 4-phosphate + NADP+ | cytosol | 1.1.1.267 | Victivallis_vadensis_MGYG_HGUT_02473__.RAST.CDS.3737 | -
2-C-methyl-D-erythritol 4-phosphate cytidylyltransferase | 2-C-methyl-D-erythritol 4-phosphate + CTP + H+ → 4-(cytidine 5-diphospho)-2-C-methyl-D-erythritol + Diphosphate | cytosol | 2.7.7.60 | Victivallis_vadensis_MGYG_HGUT_02473__.RAST.CDS.667 | -
4-(cytidine 5-diphospho)-2-C-methyl-D-erythritol kinase | 4-(cytidine 5-diphospho)-2-C-methyl-D-erythritol + ATP → 2-phospho-4-(cytidine 5-diphospho)-2-C-methyl-D-erythritol + ADP + H+ | cytosol | 2.7.1.148 | Victivallis_vadensis_MGYG_HGUT_02473__.RAST.CDS.3108 | -
2-C-methyl-D-erythritol 2,4-cyclodiphosphate synthase | 2-phospho-4-(cytidine 5-diphospho)-2-C-methyl-D-erythritol → 2-C-methyl-D-erythritol 2,4-cyclodiphosphate + CMP | cytosol | 4.6.1.12 | - | -
2C-methyl-D-erythritol 2,4 cyclodiphosphate dehydratase | 2-C-methyl-D-erythritol 2,4-cyclodiphosphate + NADH → 1-hydroxy-2-methyl-2-(E)-butenyl 4-diphosphate + H2O + NAD+ | cytosol | 1.17.7.1 | - | -
1-hydroxy-2-methyl-2-(E)-butenyl 4-diphosphate reductase (dmpp) | 1-hydroxy-2-methyl-2-(E)-butenyl 4-diphosphate + H+ + NADH → Dimethylallyl diphosphate + H2O + NAD+ | cytosol | 1.17.1.2 | Victivallis_vadensis_MGYG_HGUT_02473__.RAST.CDS.3490 | -
4-hydroxy-3-methylbut-2-enyl diphosphate reductase (NADP), reversible | 1-hydroxy-2-methyl-2-(E)-butenyl 4-diphosphate + H+ + NADPH ⇌ Dimethylallyl diphosphate + H2O + NADP+ | cytosol | 1.17.1.2 | Victivallis_vadensis_MGYG_HGUT_02473__.RAST.CDS.3490 | -
1-hydroxy-2-methyl-2-(E)-butenyl 4-diphosphate reductase (ipdp) | 1-hydroxy-2-methyl-2-(E)-butenyl 4-diphosphate + H+ + NADH → H2O + Isopentenyl diphosphate + NAD+ | cytosol | 1.17.1.2 | Victivallis_vadensis_MGYG_HGUT_02473__.RAST.CDS.3490 | -
geranylgeranyltranstransferase | 2-trans,6-trans,10-trans-geranylgeranyl diphosphate(3-) + Isopentenyl diphosphate → all-trans-Pentaprenyl diphosphate + Diphosphate | cytosol | 2.5.1.81 | Victivallis_vadensis_MGYG_HGUT_02473__.RAST.CDS.3727 | -
trans-pentaprenyltranstransferase | Isopentenyl diphosphate + all-trans-Pentaprenyl diphosphate → all-trans-Hexaprenyl diphosphate + Diphosphate | cytosol | 2.5.1.90 | Victivallis_vadensis_MGYG_HGUT_02473__.RAST.CDS.3727 | -
trans-hexaprenyltranstransferase | all-trans-Hexaprenyl diphosphate + Isopentenyl diphosphate → all-trans-Heptaprenyl diphosphate + Diphosphate | cytosol | 2.5.1.30 | Victivallis_vadensis_MGYG_HGUT_02473__.RAST.CDS.3727 | -
all-trans-Heptaprenyltransferase | all-trans-Heptaprenyl diphosphate + Isopentenyl diphosphate → all-trans-Octaprenyl diphosphate + Diphosphate | cytosol | 2.5.1.90 | Victivallis_vadensis_MGYG_HGUT_02473__.RAST.CDS.3727 | -
isopentenyl-diphosphateNAD(P)+ oxidoreductase | 1-hydroxy-2-methyl-2-(E)-butenyl 4-diphosphate + H+ + NADPH → H2O + Isopentenyl diphosphate + NADP+ | cytosol | 1.17.1.2 | Victivallis_vadensis_MGYG_HGUT_02473__.RAST.CDS.3490 | -